Isopentenyl diphosphate biosynthesis via DXP pathway in Brumimicrobium glaciale

Class: Isoprenoid biosynthesis. Proteins placed by automatic annotation (unreviewed entries).

Sub-pathway: isopentenyl diphosphate from 1-deoxy-D-xylulose 5-phosphate
Step 1 of 6: 1-deoxy-D-xylulose-5-phosphate reductoisomerase (EC 1.1.1.267). Genes: dxr (ERX46_00235, A0A4Q4KQL8)
  2-C-methyl-D-erythritol 4-phosphate + NADP(+) = 1-deoxy-D-xylulose 5-phosphate + NADPH + H(+) [RHEA:13717]
Step 2 of 6: 2-C-methyl-D-erythritol 4-phosphate cytidylyltransferase (EC 2.7.7.60). Genes: ispD (ERX46_01850, A0A4Q4KS39)
  2-C-methyl-D-erythritol 4-phosphate + CTP + H(+) = 4-CDP-2-C-methyl-D-erythritol + diphosphate [RHEA:13429]
Step 3 of 6: 4-(cytidine 5'-diphospho)-2-C-methyl-D-erythritol kinase (EC 2.7.1.148). Genes: ispE (ERX46_10655, A0A4Q4KJG8)
  4-CDP-2-C-methyl-D-erythritol + ATP = 4-CDP-2-C-methyl-D-erythritol 2-phosphate + ADP + H(+) [RHEA:18437]
Step 4 of 6: 2-C-methyl-D-erythritol 2,4-cyclodiphosphate synthase (EC 4.6.1.12). Genes: ispF (ERX46_12410, A0A4Q4KKM0)
  4-CDP-2-C-methyl-D-erythritol 2-phosphate = 2-C-methyl-D-erythritol 2,4-cyclic diphosphate + CMP [RHEA:23864]
Step 5 of 6: (E)-4-hydroxy-3-methylbut-2-enyl-diphosphate synthase (flavodoxin) (EC 1.17.7.3); (E)-4-hydroxy-3-methylbut-2-enyl-diphosphate synthase (ferredoxin) (EC 1.17.7.1). Genes: ispG (ERX46_09240, A0A4Q4KL68)
  (2E)-4-hydroxy-3-methylbut-2-enyl diphosphate + oxidized [flavodoxin] + H2O + 2 H(+) = 2-C-methyl-D-erythritol 2,4-cyclic diphosphate + reduced [flavodoxin] [RHEA:43604]
  (2E)-4-hydroxy-3-methylbut-2-enyl diphosphate + 2 oxidized [2Fe-2S]-[ferredoxin] + H2O = 2-C-methyl-D-erythritol 2,4-cyclic diphosphate + 2 reduced [2Fe-2S]-[ferredoxin] + H(+) [RHEA:26119]
